Phosphatidylglycerol biosynthesis in Lonsdalea quercina

Class: Phospholipid metabolism. Proteins placed by automatic annotation (unreviewed entries).

Sub-pathway: phosphatidylglycerol from CDP-diacylglycerol
Step 1 of 2: CDP-diacylglycerol--glycerol-3-phosphate 1-phosphatidyltransferase (EC 2.7.8.5). Genes: pgsA (SAMN02982996_00067, A0A1H3VKG9)
  a CDP-1,2-diacyl-sn-glycerol + sn-glycerol 3-phosphate = a 1,2-diacyl-sn-glycero-3-phospho-(1'-sn-glycero-3'-phosphate) + CMP + H(+) [RHEA:12593]
Step 2 of 2: phosphatidylglycerophosphatase (EC 3.1.3.27). Genes: SAMN02982996_00407 (A0A1H3WCJ2)
  a 1,2-diacyl-sn-glycero-3-phospho-(1'-sn-glycero-3'-phosphate) + H2O = a 1,2-diacyl-sn-glycero-3-phospho-(1'-sn-glycerol) + phosphate [RHEA:33751]
